One subsystem of KBase model GCF_000019365.1, a genome-scale metabolic model of Methylobacterium sp. 4-46: 4 reactions and 4 genes.
The model file names no subsystems; reactions are grouped by the subsystem or pathway that their identifiers have in BiGG, VMH, KEGG or MetaCyc, so a group may be only a fragment of its pathway.

reaction | equation | compartment | EC | gene rule | PMID
AMP,sulfite:thioredoxin-disulfide oxidoreductase(adenosine-5'-phosphosulfate-forming) | APS + trdrd → AMP + H+ + Sulfite + trdox | cytosol | 1.8.4.10 | M446_RS26480 | -
hydrogen-sulfide:NADP+ oxidoreductase | 3 H2O + 3 NADP + H2S ⇌ 3 NADPH + 3 H+ + Sulfite | cytosol | 1.8.1.2, 1.8.2.2 | M446_RS26495 and M446_RS26490 | -
adenosine 3',5'-bisphosphate,sulfite:oxidized-thioredoxin oxidoreductase (3'-phosphoadenosine-5'-phosphosulfate -forming) | 3-phosphoadenylylsulfate + trdrd → Adenosine 3-5-bisphosphate + H+ + Sulfite + trdox | cytosol | 1.8.4.8 | M446_RS26480 | -
FMNH2-dependent monooxygenase (methanesulfonate) | O2 + FMNH2 + methanesulfonate → H2O + FMN + Formaldehyde + H+ + Sulfite | cytosol | 1.14.14.34 | M446_RS24160 | -

Subsystem: Sulfur metabolism